EMBL GEMs Streptomyces olivaceus NRRL B 3009: Methylglyoxal Metabolism
Organism: Streptomyces olivaceus NRRL B 3009
4 reactions and 6 genes.
The model file names no subsystems; reactions are grouped by the subsystem or pathway that their identifiers have in BiGG, VMH, KEGG or MetaCyc, so a group may be only a fragment of its pathway.

reaction | equation | compartment | EC | gene rule | PMID
MGSA: Methylglyoxal synthase | Dihydroxyacetone phosphate => Methylglyoxal + Phosphate | cytosol | 4.2.3.3 | WP_031031694.1 (can also be spontaneous) | -
ALR2: Aldose reductase (methylglyoxal) | H+ + Methylglyoxal + NADPH => Acetol + NADP+ | cytosol | 1.1.1.- | WP_031029072.1 or WP_031033041.1 or WP_031037461.1 | -
LGTHL: Lactoylglutathione lyase | Reduced glutathione + Methylglyoxal => (R)-S-Lactoylglutathione | cytosol | 4.4.1.5 | - | -
GLYOX: Hydroxyacylglutathione hydrolase | H2O + (R)-S-Lactoylglutathione => Reduced glutathione + H+ + D-Lactate | cytosol | 3.1.2.6 | WP_031031854.1 or FYC74_RS17385 [WP_031040554_1] | -

Genes: WP_031029072.1, WP_031033041.1, WP_031037461.1, WP_031031854.1, FYC74_RS17385, WP_031031694.1